A KEGG organism pathway
Organism: Francisella philomiragia GA01-2794 (Prokaryotes > Bacteria > other Gammaproteobacteria > Francisella)
Genes are placed on KEGG's reference pathway by orthology. The organism may not use every step.

Reaction sequence 1 (genes listed for only part of it):
1. L-Glutamate => 4-Aminobutanoate. L-Glutamate <=> 4-Aminobutanoate + CO2 (R00261, EC 4.1.1.15). Catalysed by glutamate decarboxylase: LA55_1994.
2. 4-Aminobutanoate <=> Succinate semialdehyde. Reaction R01648 or R10178. No gene is listed for this step.
3. Succinate semialdehyde => Succinate. Succinate semialdehyde + NAD+ + H2O <=> Succinate + NADH + H+ (R00713, EC 1.2.1.16). Catalysed by succinate-semialdehyde dehydrogenase / glutarate-semialdehyde dehydrogenase: LA55_100. Alternatively: Succinate semialdehyde + NADP+ + H2O <=> Succinate + NADPH + H+ (R00714, EC 1.2.1.16, 1.2.1.79). Catalysed by succinate-semialdehyde dehydrogenase / glutarate-semialdehyde dehydrogenase: LA55_100.

Further reactions:
* L-Glutamate <=> Ammonia + 2-Oxoglutarate. L-Glutamate + NADP+ + H2O <=> 2-Oxoglutarate + Ammonia + NADPH + H+ (R00248, EC 1.4.1.4). Catalysed by glutamate dehydrogenase (NADP+): gdh (LA55_1772).
* L-Glutamate => L-Glutamine. ATP + L-Glutamate + Ammonia <=> ADP + Orthophosphate + L-Glutamine (R00253, EC 6.3.1.2). Catalysed by glutamine synthetase: LA55_148.
* L-Glutamine => Ammonia + L-Glutamate. L-Glutamine + H2O <=> L-Glutamate + Ammonia (R00256, EC 3.5.1.2, 6.3.5.5). Catalysed by glutaminase: glsA (LA55_147); carbamoyl-phosphate synthase large subunit: LA55_1640, carB (LA55_12); carbamoyl-phosphate synthase small subunit: carA (LA55_13).
* L-Glutamine => Carbamoyl phosphate. 2 ATP + L-Glutamine + HCO3- + H2O <=> 2 ADP + Orthophosphate + L-Glutamate + Carbamoyl phosphate (R00575, EC 6.3.5.5). Catalysed by carbamoyl-phosphate synthase large subunit: LA55_1640, carB; carbamoyl-phosphate synthase small subunit: carA.
* 2-Oxoglutaramate => 2-Oxoglutarate. 2-Oxoglutaramate + H2O <=> 2-Oxoglutarate + Ammonia (R00269, EC 3.5.1.3). Catalysed by omega-amidase: LA55_1572.
* L-Glutamine => D-Glucosamine 6-phosphate. L-Glutamine + D-Fructose 6-phosphate <=> L-Glutamate + D-Glucosamine 6-phosphate (R00768, EC 2.6.1.16). Catalysed by glutamine---fructose-6-phosphate transaminase (isomerizing): LA55_1277, glmS (LA55_477).
* L-Glutamine => 5-Phosphoribosylamine. 5-Phosphoribosylamine + Diphosphate + L-Glutamate <=> L-Glutamine + 5-Phospho-alpha-D-ribose 1-diphosphate + H2O (R01072, EC 2.4.2.14). Catalysed by amidophosphoribosyltransferase: purF (LA55_1993).
* (S)-1-Pyrroline-5-carboxylate <=> L-Glutamate. (S)-1-Pyrroline-5-carboxylate + NAD+ + 2 H2O <=> L-Glutamate + NADH + H+ (R00707, EC 1.2.1.88). Catalysed by RHH-type transcriptional regulator, proline utilization regulon repressor / proline dehydrogenase / delta 1-pyrroline-5-carboxylate dehydrogenase: LA55_1190.
* (S)-1-Pyrroline-5-carboxylate <=> L-Glutamate. (S)-1-Pyrroline-5-carboxylate + NADP+ + 2 H2O <=> L-Glutamate + NADPH + H+ (R00708, EC 1.2.1.88). Catalysed by RHH-type transcriptional regulator, proline utilization regulon repressor / proline dehydrogenase / delta 1-pyrroline-5-carboxylate dehydrogenase: LA55_1190.
* 2-Oxosuccinamate => Oxaloacetate. 2-Oxosuccinamate + H2O <=> Oxaloacetate + Ammonia (R00348, EC 3.5.1.3). Catalysed by omega-amidase: LA55_1572.
* L-Aspartate <=> Oxaloacetate. L-Aspartate + 2-Oxoglutarate <=> Oxaloacetate + L-Glutamate (R00355, EC 2.6.1.1). Catalysed by aspartate aminotransferase: LA55_2025, LA55_406, LA55_1205.
* L-Aspartate => Oxaloacetate. L-Aspartate + H2O + Oxygen <=> Oxaloacetate + Ammonia + Hydrogen peroxide (R00357, EC 1.4.3.16). Catalysed by L-aspartate oxidase: nadB (LA55_903).
* L-Aspartate => L-Alanine. L-Aspartate <=> L-Alanine + CO2 (R00397, EC 4.1.1.12). Catalysed by aspartate 4-decarboxylase: aspD (LA55_350).
* L-Asparagine => L-Aspartate. L-Asparagine + H2O <=> L-Aspartate + Ammonia (R00485, EC 3.5.1.1). Catalysed by L-asparaginase: LA55_752, LA55_560; L-asparaginase / beta-aspartyl-peptidase: LA55_1358.
* L-Aspartate => N6-(1,2-Dicarboxyethyl)-AMP. GTP + IMP + L-Aspartate <=> GDP + Orthophosphate + N6-(1,2-Dicarboxyethyl)-AMP (R01135, EC 6.3.4.4). Catalysed by adenylosuccinate synthase: purA (LA55_153).
* N6-(1,2-Dicarboxyethyl)-AMP => Fumarate. N6-(1,2-Dicarboxyethyl)-AMP <=> Fumarate + AMP (R01083, EC 4.3.2.2). Catalysed by adenylosuccinate lyase: purB (LA55_1987).
* L-Aspartate => N-Carbamoyl-L-aspartate. Carbamoyl phosphate + L-Aspartate <=> Orthophosphate + N-Carbamoyl-L-aspartate (R01397, EC 2.1.3.2). Catalysed by aspartate carbamoyltransferase catalytic subunit: pyrB (LA55_10).
* L-Aspartate => N-(L-Arginino)succinate. ATP + L-Citrulline + L-Aspartate <=> AMP + Diphosphate + N-(L-Arginino)succinate (R01954, EC 6.3.4.5). Catalysed by argininosuccinate synthase: argG (LA55_255).
* N-(L-Arginino)succinate => Fumarate. N-(L-Arginino)succinate <=> Fumarate + L-Arginine (R01086, EC 4.3.2.1). Catalysed by argininosuccinate lyase: argH (LA55_254).

Compounds on the reference map, across all species:
Ammonia; Pyruvate; L-Glutamate; 2-Oxoglutarate; Oxaloacetate; L-Alanine; Succinate; L-Aspartate; L-Glutamine; Fumarate; L-Asparagine; Citrate; Carbamoyl phosphate; Succinate semialdehyde; 4-Aminobutanoate; D-Glucosamine 6-phosphate; D-Aspartate; N-Carbamoyl-L-aspartate; 2-Oxoglutaramate; N-Acetyl-L-aspartate; 2-Oxosuccinamate; 5-Phosphoribosylamine; N-(L-Arginino)succinate; N6-(1,2-Dicarboxyethyl)-AMP; (S)-1-Pyrroline-5-carboxylate; N-Acetylaspartylglutamate; beta-Citryl-L-glutamate; N-Acetylaspartylglutamylglutamate

Name of this pathway: Alanine, aspartate and glutamate metabolism - Francisella philomiragia GA01-2794
KEGG pathway fpz00250
Class: Metabolism > Amino acid metabolism

Related pathways:
* Glycolysis / Gluconeogenesis; Citrate cycle (TCA cycle); Arginine biosynthesis; Purine metabolism; Pyrimidine metabolism; Glycine, serine and threonine metabolism; Monobactam biosynthesis; Lysine biosynthesis; Arginine and proline metabolism; Histidine metabolism; beta-Alanine metabolism; Cyanoamino acid metabolism; D-Amino acid metabolism; Glutathione metabolism; Amino sugar and nucleotide sugar metabolism; Pyruvate metabolism; Glyoxylate and dicarboxylate metabolism; Butanoate metabolism; C5-Branched dibasic acid metabolism; Nicotinate and nicotinamide metabolism; Pantothenate and CoA biosynthesis; Porphyrin metabolism; Nitrogen metabolism
